7-cyano-7-deazaguanine biosynthesis in Falsiruegeria litorea R37

Class: Purine metabolism. Proteins placed by automatic annotation (unreviewed entries).

Member: 6-carboxytetrahydropterin synthase (EC 4.1.2.50). Genes: queD (TRL7639_03958, A0A1Y5TNH7)
  7,8-dihydroneopterin 3'-triphosphate + H2O = 6-carboxy-5,6,7,8-tetrahydropterin + triphosphate + acetaldehyde + 2 H(+) [RHEA:27966]
Member: 7-carboxy-7-deazaguanine synthase (EC 4.3.99.3). Genes: queE (TRL7639_03959, A0A1Y5TRX1)
  6-carboxy-5,6,7,8-tetrahydropterin + H(+) = 7-carboxy-7-carbaguanine + NH4(+) [RHEA:27974]
Member: 7-cyano-7-deazaguanine synthase (EC 6.3.4.20). Genes: queC (TRL7639_03957, A0A1Y5TRV6)
  7-carboxy-7-carbaguanine + NH4(+) + 2 ATP = 7-cyano-7-carbaguanine + 2 AMP + 2 diphosphate + 2 H(+) [RHEA:27982]
